Organism: Schrenkiella parvula
Source: MapMan bin assignment (PLAZA 5.0)

Genes assigned to this bin (3):
- Sp3g30240
- Sp3g30270
- Sp7g08470

MapMan bin: Solute transport > carrier-mediated transport > MFS superfamily > DHA-1 family > metal chelator transporter (TCR)
Identifier: 24.2.2.2.2
Parent bin: Solute transport > carrier-mediated transport > MFS superfamily > DHA-1 family
